PpGpp biosynthesis in Nocardia fluminea

Class: Purine metabolism. Proteins placed by automatic annotation (unreviewed entries).

Sub-pathway: ppGpp from GTP
Step 1 of 2: GTP diphosphokinase (EC 2.7.6.5). Genes: ATK86_5743 (A0A2N3VI37)
  GTP + ATP = guanosine 3'-diphosphate 5'-triphosphate + AMP [RHEA:22088]
